# Nol12
Organism: Rattus norvegicus (translated from human by orthology)
Identifier: Q5D1Z3
Protein name: Nucleolar protein 12

Regulation collected from pathway and interaction resources:
- A0A8I6A6S0 acts on Nol12 [HPRD, PhosphoPoint, SPIKE; PMID 16169070, 17145710]
- Binding partners, no direction known: A6KHC9 [HPRD, SPIKE; PMID 16169070, 17145710]; P33monox [HPRD, SPIKE; PMID 16169070, 17145710]; Sf3b3 [HPRD, SPIKE; PMID 16169070, 17145710]; Sod2 [HPRD, SPIKE; PMID 16169070, 17145710]